Transport in Bifidobacterium saguini DSM 23967
Subsystem of EMBL GEMs Bifidobacterium saguini DSM 23967, a genome-scale metabolic model of Bifidobacterium saguini DSM 23967. It holds 80 reactions and 63 genes.
The model file names no subsystems; reactions are grouped by the subsystem or pathway that their identifiers have in BiGG, VMH, KEGG or MetaCyc, so a group may be only a fragment of its pathway.

1. 2  hydroxymethyl phenol transport inout via proton symport
   H+ [extracellular space] + 2 Hydroxymethyl phenol [extracellular space] <=> H+ [cytosol] + 2 Hydroxymethyl phenol [cytosol]

2. 4-hydroxy-L-threonine transport
   4-Hydroxy-L-threonine [extracellular space] <=> 4-Hydroxy-L-threonine [periplasm]

3. L arabinitol transport via passive diffusion
   L Arabinitol [extracellular space] <=> L Arabinitol [cytosol]

4. Adenosine transport in via proton symport
   Adenosine [extracellular space] + H+ [extracellular space] => Adenosine [cytosol] + H+ [cytosol]
   Genes: WP_033890070.1

5. Agmatine/putrescine antiporter (periplasm)
   Putrescine [cytosol] + Agmatine [periplasm] <=> Agmatine [cytosol] + Putrescine [periplasm]
   Genes: WP_033891909.1

6. L-arabinose transport via ABC system, EC 3.6.3.17
   ATP [cytosol] + H2O [cytosol] + L-Arabinose [extracellular space] => ADP [cytosol] + L-Arabinose [cytosol] + H+ [cytosol] + Phosphate [cytosol]
   Genes: WP_033889826.1 or (WP_033889709.1 and WP_033891197.1 and WP_051917554.1)

7. L-arabinose transport via proton symport
   L-Arabinose [extracellular space] + H+ [extracellular space] <=> L-Arabinose [cytosol] + H+ [cytosol]
   Genes: WP_033891922.1 or WP_081890085.1

8. Arbutin transport via PEPPyr PTS
   Phosphoenolpyruvate [cytosol] + Arbutin [extracellular space] => Arbutin 6-phosphate [cytosol] + Pyruvate [cytosol]
   Genes: WP_033889658.1 and WP_033889888.1 and WP_081889946.1

9. Calcium efflux  via ABC system, EC 3.6.3, 3.6.3.8
   ATP [cytosol] + Calcium [cytosol] + H2O [cytosol] => ADP [cytosol] + H+ [cytosol] + Phosphate [cytosol] + Calcium [extracellular space]
   Genes: WP_033890089.1

10. Cadmium transport out via ABC system, EC 3.6.3.46
   ATP [cytosol] + Cadmium [cytosol] + H2O [cytosol] => ADP [cytosol] + H+ [cytosol] + Phosphate [cytosol] + Cadmium [extracellular space]
   Genes: WP_033891622.1

11. Cadminum transport out via antiport
   Cadmium [cytosol] + H+ [extracellular space] + Potassium [extracellular space] => H+ [cytosol] + Potassium [cytosol] + Cadmium [extracellular space]
   Genes: WP_033890024.1

12. CMP transport inout via proton symport
   CMP [extracellular space] + H+ [extracellular space] <=> CMP [cytosol] + H+ [cytosol]

13. Cobalt transport via ABC system
   ATP [cytosol] + H2O [cytosol] + Co2+ [extracellular space] => ADP [cytosol] + Co2+ [cytosol] + H+ [cytosol] + Phosphate [cytosol]
   Genes: WP_033890303.1 and WP_033890455.1

14. Cytosine transport in via proton symport
   Cytosine [extracellular space] + H+ [extracellular space] => Cytosine [cytosol] + H+ [cytosol]
   Genes: WP_033890070.1

15. Cytidine transport in via proton symport
   Cytidine [extracellular space] + H+ [extracellular space] => Cytidine [cytosol] + H+ [cytosol]

16. D-alanine transport via proton symport
   D-Alanine [extracellular space] + H+ [extracellular space] <=> D-Alanine [cytosol] + H+ [cytosol]
   Genes: WP_051917549.1

17. Dextrin transport in via proton symport
   H+ [extracellular space] + Dextrin [extracellular space] => H+ [cytosol] + Dextrin [cytosol]

18. Dihydroxyacetone transport via facilitated diffusion
   Dihydroxyacetone [extracellular space] <=> Dihydroxyacetone [cytosol]

19. Dipeptide transport via ABC system  cgly
   ATP [cytosol] + H2O [cytosol] + Cys-Gly [extracellular space] => ADP [cytosol] + Cys-Gly [cytosol] + H+ [cytosol] + Phosphate [cytosol]
   Genes: WP_033890081.1 and WP_033890082.1 and WP_033890176.1 and WP_081890033.1

20. D-serine transport via proton symport
   H+ [extracellular space] + D-Serine [extracellular space] <=> H+ [cytosol] + D-Serine [cytosol]
   Genes: WP_051917549.1

21. Ethanesulfonate transport via ABC system
   ATP [cytosol] + H2O [cytosol] + Ethanesulfonate [extracellular space] => ADP [cytosol] + H+ [cytosol] + Phosphate [cytosol] + Ethanesulfonate [cytosol]

22. Iron (II) transport via ABC system
   ATP [cytosol] + H2O [cytosol] + Fe2+ [extracellular space] => ADP [cytosol] + Fe2+ [cytosol] + H+ [cytosol] + Phosphate [cytosol]
   Genes: WP_033891263.1

23. Folate transport via proton simport
   H+ [extracellular space] + Folate [extracellular space] <=> H+ [cytosol] + Folate [cytosol]

24. Fumarate reversible transport via symport
   Fumarate [extracellular space] + H+ [extracellular space] <=> Fumarate [cytosol] + H+ [cytosol]

25. D galactose transport in via proton symport
   D-Galactose [extracellular space] + H+ [extracellular space] => D-Galactose [cytosol] + H+ [cytosol]
   Genes: WP_051917270.1 or WP_081890085.1

26. D-gluconate transport via proton symport, reversible
   D-Gluconate [extracellular space] + H+ [extracellular space] <=> D-Gluconate [cytosol] + H+ [cytosol]

27. D-glucuronate transport via proton symport, reversible
   D-Glucuronate [extracellular space] + H+ [extracellular space] <=> D-Glucuronate [cytosol] + H+ [cytosol]

28. L-glutamine transport via ABC system, EC 3.6.3.21
   ATP [cytosol] + H2O [cytosol] + L-Glutamine [extracellular space] => ADP [cytosol] + L-Glutamine [cytosol] + H+ [cytosol] + Phosphate [cytosol]
   Genes: (WP_033889536.1 and WP_033889702.1 and WP_033889703.1) or (WP_033889694.1 and WP_033889695.1 and WP_033889696.1 and WP_033889805.1)

29. L-glutamate transport via ABC system, EC 3.6.3.21
   ATP [cytosol] + H2O [cytosol] + L-Glutamate [extracellular space] => ADP [cytosol] + L-Glutamate [cytosol] + H+ [cytosol] + Phosphate [cytosol]
   Genes: WP_033889535.1 and WP_033889536.1

30. Glucan transport via ATP transporter
   ATP [cytosol] + H2O [cytosol] + Beta-1,3/1,4-glucan (Barley, n=6, Glc beta1->3,4 Glc) [extracellular space] => ADP [cytosol] + H+ [cytosol] + Phosphate [cytosol] + Beta-1,3/1,4-glucan (Barley, n=6, Glc beta1->3,4 Glc) [cytosol]

31. Glucan transport via ATP transporter
   ATP [cytosol] + H2O [cytosol] + Beta-1,3/1,4-glucan (Barley, n=4, Glc beta1->3,4 Glc) [extracellular space] => ADP [cytosol] + H+ [cytosol] + Phosphate [cytosol] + Beta-1,3/1,4-glucan (Barley, n=4, Glc beta1->3,4 Glc) [cytosol]

32. Sn-Glycerol 3-phosphate transport via ABC system, EC 3.6.3.20
   ATP [cytosol] + H2O [cytosol] + Glycerol 3-phosphate [extracellular space] => ADP [cytosol] + Glycerol 3-phosphate [cytosol] + H+ [cytosol] + Phosphate [cytosol]
   Genes: WP_033889622.1 and WP_033889829.1 and WP_033890605.1 and WP_033891576.1

33. Hexadecanoate transport via proton symport
   H+ [periplasm] + Hexadecanoate (n-C16:0) [periplasm] => H+ [cytosol] + Hexadecanoate (n-C16:0) [cytosol]
   Genes: WP_033891288.1

34. L histidine reversible transport via proton symport
   H+ [extracellular space] + L-Histidine [extracellular space] <=> H+ [cytosol] + L-Histidine [cytosol]
   Genes: WP_033890594.1 or WP_033891909.1 or WP_051917413.1

35. Hydroquinone transport inout via proton symport
   H+ [extracellular space] + Hydroquinone [extracellular space] <=> H+ [cytosol] + Hydroquinone [cytosol]

36. Indoleacetaldehyde transport  extracellular
   Indole 3 acetaldehyde [cytosol] <=> Indole 3 acetaldehyde [extracellular space]

37. L isoleucine reversible transport via proton symport
   H+ [extracellular space] + L-Isoleucine [extracellular space] <=> H+ [cytosol] + L-Isoleucine [cytosol]
   Genes: WP_081890060.1 or (WP_033889835.1 and WP_081889959.1)

38. Inosine transport in via proton symport
   H+ [extracellular space] + Inosine [extracellular space] => H+ [cytosol] + Inosine [cytosol]
   Genes: WP_033890070.1

39. Inositol transport in via proton symport
   H+ [extracellular space] + Myo-Inositol [extracellular space] <=> H+ [cytosol] + Myo-Inositol [cytosol]

40. Lactose transport via ABC system (import)
   ATP [cytosol] + H2O [cytosol] + Lactose [extracellular space] => ADP [cytosol] + H+ [cytosol] + Lactose [cytosol] + Phosphate [cytosol]
   Genes: WP_033890105.1 and WP_033890106.1 and WP_081889988.1

41. L leucine reversible transport via proton symport
   H+ [extracellular space] + L-Leucine [extracellular space] <=> H+ [cytosol] + L-Leucine [cytosol]
   Genes: WP_081890060.1 or (WP_033889835.1 and WP_081889959.1)

42. L-leucine transport in via sodium symport
   L-Leucine [periplasm] + Sodium [periplasm] <=> L-Leucine [cytosol] + Sodium [cytosol]
   Genes: WP_081890060.1

43. Laminoribiose transport via ABC-transporter
   ATP [cytosol] + H2O [cytosol] + Laminaribiose [extracellular space] => ADP [cytosol] + H+ [cytosol] + Phosphate [cytosol] + Laminaribiose [cytosol]

44. Malate HNa lactate antiporter
   L-Lactate [cytosol] + Sodium [cytosol] + 2 H+ [extracellular space] + L-Malate [extracellular space] => 2 H+ [cytosol] + L-Malate [cytosol] + L-Lactate [extracellular space] + Sodium [extracellular space]
   Genes: WP_033889773.1

45. Maltose transport via ABC system, EC 3.6.3.19
   ATP [cytosol] + H2O [cytosol] + Maltose [extracellular space] => ADP [cytosol] + H+ [cytosol] + Maltose [cytosol] + Phosphate [cytosol]

46. Maltotriose transport via ABC system, EC 3.6.3
   ATP [cytosol] + H2O [cytosol] + Maltotriose [extracellular space] => ADP [cytosol] + H+ [cytosol] + Maltotriose [cytosol] + Phosphate [cytosol]

47. MAN1P transport inout via proton symport
   H+ [extracellular space] + D-Mannose 1-phosphate [extracellular space] <=> H+ [cytosol] + D-Mannose 1-phosphate [cytosol]

48. L-methionine transport via ABC system
   ATP [cytosol] + H2O [cytosol] + L-Methionine [extracellular space] => ADP [cytosol] + H+ [cytosol] + L-Methionine [cytosol] + Phosphate [cytosol]
   Genes: WP_033890719.1 and WP_033890720.1 and WP_033891791.1

49. Magnesium transport via ABC system, EC 3.6.3.2
   ATP [cytosol] + H2O [cytosol] + Magnesium [extracellular space] => ADP [cytosol] + H+ [cytosol] + Magnesium [cytosol] + Phosphate [cytosol]
   Genes: WP_033890141.1

50. Manganese transport in via proton symport
   H+ [extracellular space] + Mn2+ [extracellular space] => H+ [cytosol] + Mn2+ [cytosol]
   Genes: WP_081890107.1

51. Sodium proton antiporter (H:NA is 2)
   Sodium [cytosol] + 2 H+ [extracellular space] => 2 H+ [cytosol] + Sodium [extracellular space]
   Genes: WP_033891776.1

52. Nitrate transport in via proton symport
   H+ [extracellular space] + Nitrate [extracellular space] => H+ [cytosol] + Nitrate [cytosol]

53. Nitrate transport in via nitrite antiport
   Nitrite [cytosol] + Nitrate [extracellular space] => Nitrate [cytosol] + Nitrite [extracellular space]

54. O-antigen unit (O5) translocase
   H+ [periplasm] + Undecaprenyl diphosphate galactose-rhamnose-mannose-abequose-acetyl [cytosol] => H+ [cytosol] + Undecaprenyl diphosphate galactose-rhamnose-mannose-abequose-acetyl [periplasm]

55. O-antigen unit (O5) translocase
   Undecaprenyl diphosphate galactose-rhamnose-mannose-abequose-acetyl [periplasm] => Undecaprenyl diphosphate galactose-rhamnose-mannose-abequose-acetyl [extracellular space]

56. Octadecanoate transport via proton symport
   H+ [periplasm] + Octadecanoate (n-C18:0) [periplasm] => H+ [cytosol] + Octadecanoate (n-C18:0) [cytosol]

57. L phenylalanine reversible transport via proton symport
   H+ [extracellular space] + L-Phenylalanine [extracellular space] <=> H+ [cytosol] + L-Phenylalanine [cytosol]
   Genes: WP_033891909.1

58. Phosphate transport via ABC system, EC 3.6.3.27
   ATP [cytosol] + H2O [cytosol] + Phosphate [extracellular space] => ADP [cytosol] + H+ [cytosol] + 2 Phosphate [cytosol]
   Genes: WP_033890559.1

59. Raffinose transport in via proton symport
   H+ [extracellular space] + Raffinose [extracellular space] => H+ [cytosol] + Raffinose [cytosol]

60. D-ribose transport via ABC system, EC 3.6.3.17
   ATP [cytosol] + H2O [cytosol] + D-Ribose [extracellular space] => ADP [cytosol] + H+ [cytosol] + Phosphate [cytosol] + D-Ribose [cytosol]
   Genes: WP_033890260.1 and WP_033890261.1 and WP_033890263.1 and WP_033890264.1

61. Riboflavin transport in via proton symport
   H+ [extracellular space] + Riboflavin [extracellular space] => H+ [cytosol] + Riboflavin [cytosol]

62. Salicin transport via PEP:Pyr PTS
   Phosphoenolpyruvate [cytosol] + Salicin [extracellular space] => Pyruvate [cytosol] + Salicin 6-phosphate [cytosol]
   Genes: WP_033889658.1 and WP_033889888.1 and WP_081889946.1

63. L serine reversible transport via proton symport
   H+ [extracellular space] + L-Serine [extracellular space] <=> H+ [cytosol] + L-Serine [cytosol]
   Genes: WP_051917549.1

64. SKMt2
   H+ [extracellular space] + Shikimate [extracellular space] <=> H+ [cytosol] + Shikimate [cytosol]
   Genes: WP_051917438.1

65. Spermidine transport via ABC system, EC 3.6.3.31
   ATP [cytosol] + H2O [cytosol] + Spermidine [extracellular space] => ADP [cytosol] + H+ [cytosol] + Phosphate [cytosol] + Spermidine [cytosol]

66. Tartrate/succinate antiporter
   Succinate [cytosol] + L-tartrate [extracellular space] <=> L-tartrate [cytosol] + Succinate [extracellular space]

67. Trehalose transport via PEP:Pyr PTS, EC 2.7.1.69
   Phosphoenolpyruvate [cytosol] + Trehalose [extracellular space] => Pyruvate [cytosol] + Alpha,alpha'-Trehalose 6-phosphate [cytosol]

68. L tryptophan reversible transport via proton symport
   H+ [extracellular space] + L-Tryptophan [extracellular space] <=> H+ [cytosol] + L-Tryptophan [cytosol]
   Genes: WP_033891909.1

69. L tyrosine reversible transport via proton symport
   H+ [extracellular space] + L-Tyrosine [extracellular space] <=> H+ [cytosol] + L-Tyrosine [cytosol]
   Genes: WP_033891909.1

70. Uracil transport in via proton symport
   H+ [extracellular space] + Uracil [extracellular space] => H+ [cytosol] + Uracil [cytosol]
   Genes: WP_033891025.1

71. L valine reversible transport via proton symport
   H+ [extracellular space] + L-Valine [extracellular space] <=> H+ [cytosol] + L-Valine [cytosol]
   Genes: WP_081890060.1 or (WP_033889835.1 and WP_081889959.1)

72. Xanthine transport in via proton symport
   H+ [extracellular space] + Xanthine [extracellular space] => H+ [cytosol] + Xanthine [cytosol]
   Genes: WP_033891012.1

73. Xylotriose ABC transport
   ATP [cytosol] + H2O [cytosol] + Xylotriose [extracellular space] => ADP [cytosol] + H+ [cytosol] + Phosphate [cytosol] + Xylotriose [cytosol]

74. D-xylose transport via ABC system
   ATP [cytosol] + H2O [cytosol] + D-Xylose [extracellular space] => ADP [cytosol] + H+ [cytosol] + Phosphate [cytosol] + D-Xylose [cytosol]
   Genes: WP_033891985.1 and WP_033891986.1 and WP_033891987.1

75. Oligo-xylan ABC transport
   ATP [cytosol] + H2O [cytosol] + Xylan (4 backbone units, 1 glcur side chain) [extracellular space] => ADP [cytosol] + H+ [cytosol] + Phosphate [cytosol] + Xylan (4 backbone units, 1 glcur side chain) [cytosol]

76. Xylobiose ABC transport
   ATP [cytosol] + H2O [cytosol] + Xylobiose [extracellular space] => ADP [cytosol] + H+ [cytosol] + Phosphate [cytosol] + Xylobiose [cytosol]

77. D-xylose transport in via proton symport
   H+ [extracellular space] + D-Xylose [extracellular space] => H+ [cytosol] + D-Xylose [cytosol]
   Genes: WP_033889963.1 or WP_081890085.1

78. Zinc transport out via antiport
   Zinc [cytosol] + H+ [extracellular space] + Potassium [extracellular space] => H+ [cytosol] + Potassium [cytosol] + Zinc [extracellular space]
   Genes: WP_033890024.1

79. Copper transport via ABC system, EC 3.6.3.4
   ATP [cytosol] + H2O [cytosol] + Cu2+ [extracellular space] => ADP [cytosol] + Cu2+ [cytosol] + H+ [cytosol] + Phosphate [cytosol]
   Genes: WP_033891622.1

80. Copper export via ATPase, EC 3.6.3.4
   ATP [cytosol] + Cu2+ [cytosol] + H2O [cytosol] => ADP [cytosol] + H+ [cytosol] + Phosphate [cytosol] + Cu2+ [extracellular space]
   Genes: WP_033891622.1